One subsystem of EMBL GEMs Alloscardovia macacae UMA81212, a genome-scale metabolic model of Alloscardovia macacae UMA81212: 9 reactions and 8 genes.
The model file names no subsystems; reactions are grouped by the subsystem or pathway that their identifiers have in BiGG, VMH, KEGG or MetaCyc, so a group may be only a fragment of its pathway.

- Acetate + ATP ⇌ Acetyl phosphate + ADP in the cytosol. Acetate kinase (EC 2.7.2.15), encoded by WP_086106077.1 or WP_086107000.1.
- Acetyl-CoA + Phosphate ⇌ Acetyl phosphate + CoA in the cytosol. Phosphotransacetylase (EC 2.3.1.8), encoded by WP_086107001.1.
- Acetol + H+ + NADPH → (S)-Propane-1,2-diol + NADP+ in the cytosol. Aldose reductase (acetol), no gene assigned.
- CoA + Pyruvate → Acetyl-CoA + Formate in the cytosol. Pyruvate formate lyase (EC 2.3.1.54), encoded by WP_086105907.1 or (WP_086105906.1 and WP_086105907.1).
- Acetaldehyde + CoA + NAD+ ⇌ Acetyl-CoA + H+ + NADH in the cytosol. Acetaldehyde dehydrogenase (acetylating) (EC 1.2.1.10), encoded by WP_086106583.1.
- Acetyl-CoA + 2 H+ + 2 NADH → CoA + Ethanol + 2 NAD+ in the cytosol. Acetaldehyde dehydrogenase, encoded by WP_086106583.1.
- Ethanol + NAD+ ⇌ Acetaldehyde + H+ + NADH in the cytosol. Alcohol dehydrogenase (ethanol) (EC 1.1.1.71), encoded by WP_086106583.1 or WP_086106741.1.
- Acetaldehyde + H+ + NADH → Ethanol + NAD+ in the cytosol. Alcohol dehydrogenase  reverse rxn  acetaldehyde   ethanol (EC 1.1.1.71), encoded by WP_086106741.1.
- H+ + H2O + 1.5 O2 + Phosphate + Pyruvate → Acetyl phosphate + CO2 + 2 Hydrogen peroxide in the cytosol. Pyruvate Oxidase (2), encoded by WP_086107224.1.

Genes: WP_086106583.1, WP_086106077.1, WP_086107000.1, WP_086106741.1, WP_086105907.1, WP_086105906.1, WP_086107224.1, WP_086107001.1

Subsystem: Pyruvate metabolism